A KEGG organism pathway
Organism: Serpentinimonas raichei (Prokaryotes > Bacteria > Betaproteobacteria > Serpentinimonas)
Projected from a reference pathway through KEGG orthologs, so not all of it need apply to this organism.

## Reaction sequence 1 (genes listed for only part of it)
1. D-Mannose => D-Mannose 6-phosphate. Reaction R01326. No gene is listed for this step.
2. D-Mannose 6-phosphate <=> D-Mannose 1-phosphate (R01818, EC 5.4.2.8). Catalysed by phosphomannomutase: SRAA_0567.
3. D-Mannose 1-phosphate => GDP-mannose. GTP + D-Mannose 1-phosphate <=> Diphosphate + GDP-mannose (R00885, EC 2.7.7.13). Catalysed by mannose-1-phosphate guanylyltransferase: SRAA_0375.

## Further reactions
- D-Fructose 6-phosphate => D-Fructose 1,6-bisphosphate. ATP + D-Fructose 6-phosphate <=> ADP + D-Fructose 1,6-bisphosphate (R00756, EC 2.7.1.11). Catalysed by ATP-dependent phosphofructokinase / diphosphate-dependent phosphofructokinase: SRAA_2250.
- D-Fructose 1,6-bisphosphate => D-Fructose 6-phosphate. D-Fructose 1,6-bisphosphate + H2O <=> D-Fructose 6-phosphate + Orthophosphate (R00762, EC 3.1.3.11). Catalysed by fructose-1,6-bisphosphatase I / sedoheptulose-1,7-bisphosphatase: fbp1 (SRAA_2322); fructose-1,6-bisphosphatase I: fbp1 (SRAA_1160).
- D-Fructose 6-phosphate <=> D-Fructose 1,6-bisphosphate. Diphosphate + D-Fructose 6-phosphate <=> Orthophosphate + D-Fructose 1,6-bisphosphate (R00764, EC 2.7.1.90). Catalysed by ATP-dependent phosphofructokinase / diphosphate-dependent phosphofructokinase: SRAA_2250.
- D-Fructose 1,6-bisphosphate <=> D-Glyceraldehyde 3-phosphate. D-Fructose 1,6-bisphosphate <=> Glycerone phosphate + D-Glyceraldehyde 3-phosphate (R01068, EC 4.1.2.13). Catalysed by fructose-bisphosphate aldolase, class II: fbaA-2 (SRAA_2328).
- D-Glyceraldehyde 3-phosphate <=> Glycerone phosphate (R01015, EC 5.3.1.1). Catalysed by triosephosphate isomerase (TIM): tpiA (SRAA_0742).
- D-Fructose 1-phosphate <=> Glycerone phosphate + D-Glyceraldehyde (R02568, EC 4.1.2.13). Catalysed by fructose-bisphosphate aldolase, class II: fbaA-2.
- D-Mannose => D-Mannose 6-phosphate. Protein N(pi)-phospho-L-histidine + D-Mannose <=> Protein histidine + D-Mannose 6-phosphate (R02630, EC 2.7.1.191). Catalysed by mannose PTS system EIIA component: SRAA_2100.

Name of this pathway: Fructose and mannose metabolism - Serpentinimonas raichei
KEGG pathway cbaa00051
Class: Metabolism > Carbohydrate metabolism
